One subsystem of AGORA2 Bradyrhizobium yuanmingense BR3267, a genome-scale metabolic model of Bradyrhizobium yuanmingense BR3267, version 2.01: 5 reactions and 9 genes.

1. Aminobutyraldehyde Dehydrogenase, EC 1.2.1.-, 1.2.1.19, 1.2.1.3
   4-Aminobutanal + H2O + NAD+ => 4-Aminobutanoate + 2 H+ + NADH  (cytosol)
   Genes: AOQ72_RS26365 or AOQ72_RS06635 or AOQ72_RS00090 or AOQ72_RS32690 or AOQ72_RS09085 or AOQ72_RS18890
   Rhea 19108; KEGG R02549; MetaNetX MNXR95191

2. 4-Aminobutyraldehyde:nad[c]+ oxidoreductase, EC 1.2.1.3
   4-Aminobutanal + H2O + NADP+ <=> 4-Aminobutanoate + 2 H+ + NADPH  (cytosol)
   Genes: AOQ72_RS26365 or AOQ72_RS06635 or AOQ72_RS32690 or AOQ72_RS00090 or AOQ72_RS09085 or AOQ72_RS18890
   MetaNetX MNXR14923

3. Aspartate 1-Decarboxylase, EC 4.1.1.11, 4.1.1.15
   L-aspartate + H+ => beta-alanine + CO2  (cytosol)
   Genes: AOQ72_RS34850 or AOQ72_RS33330
   Rhea 19500; KEGG R00489; MetaNetX MNXR96077

4. B-alanine-pyruvate aminotransferase, EC 2.6.1.18
   beta-alanine + Pyruvate <=> L-alanine + 3-oxopropanoate  (cytosol)
   Genes: AOQ72_RS11825
   MetaNetX MNXR738

5. Beta-Aminopropion Aldehyde:NAD+ Oxidoreductase
   beta-Aminopropion aldehyde + H2O + NAD+ => beta-alanine + 2 H+ + NADH  (cytosol)
   Genes: AOQ72_RS18890 or AOQ72_RS09085 or AOQ72_RS26365 or AOQ72_RS00090 or AOQ72_RS32690 or AOQ72_RS06635
   MetaNetX MNXR95891

Genes: AOQ72_RS26365, AOQ72_RS06635, AOQ72_RS00090, AOQ72_RS32690, AOQ72_RS09085, AOQ72_RS18890, AOQ72_RS11825, AOQ72_RS34850, AOQ72_RS33330

Subsystem: Beta-alanine metabolism